Organism: Photobacterium aphoticum. Proteins placed by automatic annotation (unreviewed entries).

Sub-pathway: L-proline from L-glutamate 5-semialdehyde
Step 1 of 1: pyrroline-5-carboxylate reductase (EC 1.5.1.2). Genes: proC (ABT58_20045, A0A090R3E1)
  L-proline + NAD(+) = (S)-1-pyrroline-5-carboxylate + NADH + 2 H(+) [RHEA:14105]
  L-proline + NADP(+) = (S)-1-pyrroline-5-carboxylate + NADPH + 2 H(+) [RHEA:14109]

Pathway: L-proline biosynthesis (amino-acid biosynthesis) in Photobacterium aphoticum.
